Succinyl-CoA degradation in Magnaporthiopsis poae ATCC 64411

Class: Ketone metabolism. Proteins placed by automatic annotation (unreviewed entries).

Sub-pathway: acetoacetyl-CoA from succinyl-CoA
Step 1 of 1: 3-oxoacid CoA-transferase (EC 2.8.3.5). Genes: MAPG_03849 (A0A0C4DV49)
  a 3-oxo acid + succinyl-CoA = a 3-oxoacyl-CoA + succinate [RHEA:24564]
